Organism: Epilithonimonas hominis. Proteins placed by automatic annotation (unreviewed entries).

Sub-pathway: AMP from IMP
Step 1 of 2: adenylosuccinate synthase (EC 6.3.4.4). Genes: purA (SAMN05421793_12227, A0A1H6K7K7)
  IMP + L-aspartate + GTP = N(6)-(1,2-dicarboxyethyl)-AMP + GDP + phosphate + 2 H(+) [RHEA:15753]
Step 2 of 2: adenylosuccinate lyase (EC 4.3.2.2). Genes: SAMN05421793_12141 (A0A1H6K4T1)
  (2S)-2-[5-amino-1-(5-phospho-beta-D-ribosyl)imidazole-4-carboxamido]succinate = 5-amino-1-(5-phospho-beta-D-ribosyl)imidazole-4-carboxamide + fumarate [RHEA:23920]
  N(6)-(1,2-dicarboxyethyl)-AMP = fumarate + AMP [RHEA:16853]

Pathway: AMP biosynthesis via de novo pathway (purine metabolism) in Epilithonimonas hominis.
